Organism: Terrisporobacter hibernicus MCA3, genome GCF_020809405.1 (Clostridia); 4 of 8 orthologous groups of one pathway present.

- CysH, Phosphoadenylyl sulfate (PAPS) reductase (COG0175; EC 1.8.4.8): JW646_RS12325 (WP_228415323.1, 545 aa)
  [thioredoxin]-disulfide + sulfite + adenosine 3',5'-bisphosphate + 2 H(+) = [thioredoxin]-dithiol + 3'-phosphoadenylyl sulfate
- CysI, Sulfite reductase beta subunit (hemoprotein) (COG0155; EC 1.8.1.2): JW646_RS12530 (WP_228415353.1, 516 aa), JW646_RS18930 (WP_228416013.1, 524 aa)
  hydrogen sulfide + 3 NADP(+) + 3 H2O = sulfite + 3 NADPH + 4 H(+)
- CysE, Serine acetyltransferase (COG1045; EC 2.3.1.30): JW646_RS00525 (WP_228416202.1, 188 aa)
  L-serine + acetyl-CoA = O-acetyl-L-serine + CoA
- CysK, Cysteine synthase (COG0031; EC 2.5.1.47): JW646_RS00530 (WP_148557645.1, 298 aa), JW646_RS03940 (WP_228416667.1, 477 aa), JW646_RS04410 (WP_228416734.1, 477 aa)
  O-acetyl-L-serine + hydrogen sulfide = L-cysteine + acetate
Not found in this genome: CysN (COG2895), MET3 (COG2046), CysC (COG0529), CysJ (COG0369)

Pathway or system: Cysteine biosynthesis.
